Organism: Actinomadura litoris. Proteins placed by automatic annotation (unreviewed entries).

Sub-pathway: acetyl-CoA from acetate
Step 1 of 2: acetate kinase (EC 2.7.2.1). Genes: ackA (GNZ18_24215, A0A7K1L5I3), ackA (GNZ18_40480, A0A7K1LF40)
  acetate + ATP = acetyl phosphate + ADP [RHEA:11352]

Pathway: acetyl-CoA biosynthesis (metabolic intermediate biosynthesis) in Actinomadura litoris.
